L-lysine biosynthesis via DAP pathway in Rothia koreensis

Class: Amino-acid biosynthesis. Proteins placed by automatic annotation (unreviewed entries).

Sub-pathway: (S)-tetrahydrodipicolinate from L-aspartate
Step 1 of 4: aspartate kinase (EC 2.7.2.4). Genes: GMA10_08720 (A0A7K1LJB6)
  L-aspartate + ATP = 4-phospho-L-aspartate + ADP [RHEA:23776]
Step 2 of 4: aspartate-semialdehyde dehydrogenase (EC 1.2.1.11). Genes: asd (GMA10_00565, A0A7K1LFI6)
  L-aspartate 4-semialdehyde + phosphate + NADP(+) = 4-phospho-L-aspartate + NADPH + H(+) [RHEA:24284]
Step 3 of 4: 4-hydroxy-tetrahydrodipicolinate synthase (EC 4.3.3.7). Genes: dapA (GMA10_07630, A0A7K1LIR1)
  L-aspartate 4-semialdehyde + pyruvate = (2S,4S)-4-hydroxy-2,3,4,5-tetrahydrodipicolinate + H2O + H(+) [RHEA:34171]
Step 4 of 4: 4-hydroxy-tetrahydrodipicolinate reductase (EC 1.17.1.8). Genes: dapB (GMA10_07620, A0A7K1LIP8)
  (S)-2,3,4,5-tetrahydrodipicolinate + NAD(+) + H2O = (2S,4S)-4-hydroxy-2,3,4,5-tetrahydrodipicolinate + NADH + H(+) [RHEA:35323]
  (S)-2,3,4,5-tetrahydrodipicolinate + NADP(+) + H2O = (2S,4S)-4-hydroxy-2,3,4,5-tetrahydrodipicolinate + NADPH + H(+) [RHEA:35331]

Sub-pathway: LL-2,6-diaminopimelate from (S)-tetrahydrodipicolinate (succinylase route)
Step 1 of 3: 2,3,4,5-tetrahydropyridine-2,6-dicarboxylate N-succinyltransferase (EC 2.3.1.117). Genes: dapD (GMA10_01825, A0A7K1LFK3)
  (S)-2,3,4,5-tetrahydrodipicolinate + succinyl-CoA + H2O = (S)-2-succinylamino-6-oxoheptanedioate + CoA [RHEA:17325]

Sub-pathway: DL-2,6-diaminopimelate from LL-2,6-diaminopimelate
Step 1 of 1: diaminopimelate epimerase (EC 5.1.1.7). Genes: dapF (GMA10_07690, A0A7K1LIR4)
  (2S,6S)-2,6-diaminopimelate = meso-2,6-diaminopimelate [RHEA:15393]

Sub-pathway: L-lysine from DL-2,6-diaminopimelate
Step 1 of 1: diaminopimelate decarboxylase (EC 4.1.1.20). Genes: lysA (GMA10_02295, A0A7K1LFU1)
  meso-2,6-diaminopimelate + H(+) = L-lysine + CO2 [RHEA:15101]
